# RNA processing > RNA modification > tRNA methylation > tRNA uridine-methyltransferase (TRM2)

Organism: Citrus clementina
Source: MapMan bin assignment (PLAZA 5.0)

Genes assigned to this bin (2):
- LOC18034360 (zinc finger CCCH domain-containing protein 24)
- LOC18036212 (uncharacterized RNA methyltransferase BT_0643)

Identifier: 16.5.7.7
Parent bin: RNA processing > RNA modification > tRNA methylation
